Phosphatidylinositol phosphate biosynthesis in Streptomyces inhibens

Class: Phospholipid metabolism. Proteins placed by automatic annotation (unreviewed entries).

Member. Genes: DY245_41445 (A0A371PQH3)
  a CDP-1,2-diacyl-sn-glycerol + 1D-myo-inositol 3-phosphate = a 1,2-diacyl-sn-glycero-3-phospho-(1D-myo-inositol-3-phosphate) + CMP + H(+) [RHEA:60504]
  1,2-di-(9Z-octadecenoyl)-sn-glycero-3-cytidine-5'-diphosphate + 1D-myo-inositol 3-phosphate = 1,2-di-(9Z-octadecenoyl)-sn-glycero-3-phospho-(1D-myo-inositol-3-phosphate) + CMP + H(+) [RHEA:61216]
